Organism: Flammeovirga aprica JL-4. Proteins placed by automatic annotation (unreviewed entries).

Member: 6-carboxytetrahydropterin synthase (EC 4.1.2.50). Genes: HHU12_21255 (A0A7X9RXD3), queD (HHU12_21130, A0A7X9RXH4), HHU12_30595 (A0A7X9S0Y2)
  7,8-dihydroneopterin 3'-triphosphate + H2O = 6-carboxy-5,6,7,8-tetrahydropterin + triphosphate + acetaldehyde + 2 H(+) [RHEA:27966]
Member: 7-carboxy-7-deazaguanine synthase (EC 4.3.99.3). Genes: queE (HHU12_13920, A0A7X9RUQ7)
  6-carboxy-5,6,7,8-tetrahydropterin + H(+) = 7-carboxy-7-carbaguanine + NH4(+) [RHEA:27974]

Pathway: 7-cyano-7-deazaguanine biosynthesis (purine metabolism) in Flammeovirga aprica JL-4.
